Organism: Saccharopolyspora erythraea NRRL 2338, genome GCF_000062885.1 (Actinomycetota); 3 of 12 orthologous groups of one pathway present.

- RlmN, 23S rRNA A2503 and tRNA A37 adenine C2-methylase RlmN (COG0820; EC 2.1.1.192): SACE_RS28895 (WP_009943649.1, 369 aa)
- RlhA, 23S rRNA C2501 and tRNA U34 5'-hydroxylation protein RlhA/YrrN/YrrO (COG0826): SACE_RS17130 (WP_009942175.1, 309 aa), SACE_RS21070 (WP_011874314.1, 307 aa)
- RluA, 23S rRNA- or tRNA-specific pseudouridine synthase RluA (COG0564; EC 5.4.99.28;EC 5.4.99.29): SACE_RS16250 (WP_009946226.1, 312 aa), SACE_RS27905 (WP_044548029.1, 295 aa)
Not found in this genome: RlmE (COG0293), RlmF (COG3129), RlmH (COG1576), RlmJ (COG2961), RlmK (COG1092), RlmL (COG0116), RlmM (COG2933), MrnC (COG1939), YhaM (COG3481)

Pathway or system: 23S rRNA modification.
